Protoporphyrin-IX biosynthesis in Pandoraea anhela

Class: Porphyrin-containing compound metabolism. Proteins placed by automatic annotation (unreviewed entries).

Sub-pathway: 5-aminolevulinate from L-glutamyl-tRNA(Glu)
Step 1 of 2: glutamyl-tRNA reductase (EC 1.2.1.70). Genes: hemA (PAN31108_04676, A0A5E4YQJ5)
  (S)-4-amino-5-oxopentanoate + tRNA(Glu) + NADP(+) = L-glutamyl-tRNA(Glu) + NADPH + H(+) [RHEA:12344]
Step 2 of 2: glutamate-1-semialdehyde 2,1-aminomutase (EC 5.4.3.8). Genes: hemL (PAN31108_02451, A0A5E4V9I7)
  (S)-4-amino-5-oxopentanoate = 5-aminolevulinate [RHEA:14265]

Sub-pathway: coproporphyrinogen-III from 5-aminolevulinate
Step 1 of 4: porphobilinogen synthase (EC 4.2.1.24). Genes: PAN31108_03790 (A0A5E4XCZ6)
  2 5-aminolevulinate = porphobilinogen + 2 H2O + H(+) [RHEA:24064]
Step 2 of 4: hydroxymethylbilane synthase (EC 2.5.1.61). Genes: hemC (PAN31108_04516, A0A5E4YGN4)
  4 porphobilinogen + H2O = hydroxymethylbilane + 4 NH4(+) [RHEA:13185]
Step 3 of 4: uroporphyrinogen-III synthase (EC 4.2.1.75). Genes: hemD (PAN31108_04515, A0A5E4YHK3)
  hydroxymethylbilane = uroporphyrinogen III + H2O [RHEA:18965]
Step 4 of 4: uroporphyrinogen decarboxylase (EC 4.1.1.37). Genes: hemE (PAN31108_02220, A0A5E4US24)
  uroporphyrinogen III + 4 H(+) = coproporphyrinogen III + 4 CO2 [RHEA:19865]

Sub-pathway: protoporphyrinogen-IX from coproporphyrinogen-III (AdoMet route)
Step 1 of 1: coproporphyrinogen dehydrogenase (EC 1.3.98.3). Genes: PAN31108_00959 (A0A5E4SU93)
  coproporphyrinogen III + 2 S-adenosyl-L-methionine = protoporphyrinogen IX + 2 5'-deoxyadenosine + 2 L-methionine + 2 CO2 [RHEA:15425]

Sub-pathway: protoporphyrinogen-IX from coproporphyrinogen-III (O2 route)
Step 1 of 1: coproporphyrinogen oxidase (EC 1.3.3.3). Genes: hemF (PAN31108_03013, A0A5E4W290)
  coproporphyrinogen III + O2 + 2 H(+) = protoporphyrinogen IX + 2 CO2 + 2 H2O [RHEA:18257]

Sub-pathway: protoporphyrin-IX from protoporphyrinogen-IX
Step 1 of 1. Genes: PAN31108_03548 (A0A5E4WWU1), PAN31108_03830 (A0A5E4XFG0)
  protoporphyrinogen IX + 3 A = protoporphyrin IX + 3 AH2 [RHEA:62000]
